# Novobiocin biosynthesis - Faecalibacterium taiwanense
KEGG pathway ftk00401
Organism: Faecalibacterium taiwanense (Prokaryotes > Bacteria > Clostridia > Faecalibacterium)
Genes are placed on KEGG's reference pathway by orthology. The organism may not use every step.
Only part of this genome's gene assignments is listed here.
Class: Metabolism > Biosynthesis of other secondary metabolites

[Reactions]
  L-Tyrosine <=> 3-(4-Hydroxyphenyl)pyruvate. L-Tyrosine + 2-Oxoglutarate <=> 3-(4-Hydroxyphenyl)pyruvate + L-Glutamate (R00734, EC 2.6.1.9). Catalysed by histidinol-phosphate aminotransferase: hisC (PXT33_001475).
